Organism: Hordeum vulgare
Source: MapMan bin assignment (PLAZA 5.0)

Genes assigned to this bin (1):
- Horvu_MOREX_1H01G255100

MapMan bin: Protein homeostasis > protein quality control > ER Quality Control (ERQC) machinery > calnexin/calreticulin chaperone system > UDP-glucose glycoprotein glucosyltransferase (UGGT)
Identifier: 19.1.1.1.2
Parent bin: Protein homeostasis > protein quality control > ER Quality Control (ERQC) machinery > calnexin/calreticulin chaperone system
